EMBL GEMs Parasaccharibacter apium G7 7 3c: Transport, Inner Membrane
Organism: Parasaccharibacter apium G7 7 3c
97 reactions and 19 genes.
The model file names no subsystems; reactions are grouped by the subsystem or pathway that their identifiers have in BiGG, VMH, KEGG or MetaCyc, so a group may be only a fragment of its pathway.

1. 1,2 diacylglycerol transport via flipping (periplasm to cytoplasm, n-C12:0) (12DGR120tipp)
   1,2-Diacyl-sn-glycerol (didodecanoyl, n-C12:0) [periplasm] => 1,2-Diacyl-sn-glycerol (didodecanoyl, n-C12:0) [cytosol]

2. 1,2 diacylglycerol transport via flipping (periplasm to cytoplasm, n-C14:0) (12DGR140tipp)
   1,2-Diacyl-sn-glycerol (ditetradecanoyl, n-C14:0) [periplasm] => 1,2-Diacyl-sn-glycerol (ditetradecanoyl, n-C14:0) [cytosol]

3. 1,2 diacylglycerol transport via flipping (periplasm to cytoplasm, n-C14:1) (12DGR141tipp)
   1,2-Diacyl-sn-glycerol (ditetradec-7-enoyl, n-C14:1) [periplasm] => 1,2-Diacyl-sn-glycerol (ditetradec-7-enoyl, n-C14:1) [cytosol]

4. 1,2 diacylglycerol transport via flipping (periplasm to cytoplasm, n-C16:0) (12DGR160tipp)
   1,2-Diacyl-sn-glycerol (dihexadecanoyl, n-C16:0) [periplasm] => 1,2-Diacyl-sn-glycerol (dihexadecanoyl, n-C16:0) [cytosol]

5. 1,2 diacylglycerol transport via flipping (periplasm to cytoplasm, n-C16:1) (12DGR161tipp)
   1,2-Diacyl-sn-glycerol (dihexadec-9-enoyl, n-C16:1) [periplasm] => 1,2-Diacyl-sn-glycerol (dihexadec-9-enoyl, n-C16:1) [cytosol]

6. 1,2 diacylglycerol transport via flipping (periplasm to cytoplasm, n-C18:0) (12DGR180tipp)
   1,2-Diacyl-sn-glycerol (dioctadecanoyl, n-C18:0) [periplasm] => 1,2-Diacyl-sn-glycerol (dioctadecanoyl, n-C18:0) [cytosol]

7. 1,2 diacylglycerol transport via flipping (periplasm to cytoplasm, n-C18:1) (12DGR181tipp)
   1,2-Diacyl-sn-glycerol (dioctadec-11-enoyl, n-C18:1) [periplasm] => 1,2-Diacyl-sn-glycerol (dioctadec-11-enoyl, n-C18:1) [cytosol]

8. 2-Acyl-sn-glycero-3-phosphatidate (n-C12:0) transporter via facilitated diffusion (periplasm) (2AGPA120tipp)
   2-dodecanoyl-sn-glycerol 3-phosphate [periplasm] => 2-dodecanoyl-sn-glycerol 3-phosphate [cytosol]

9. 2-Acyl-sn-glycero-3-phosphatidate (n-C14:0) transporter via facilitated diffusion (periplasm) (2AGPA140tipp)
   2-tetradecanoyl-sn-glycerol 3-phosphate [periplasm] => 2-tetradecanoyl-sn-glycerol 3-phosphate [cytosol]

10. 2-Acyl-sn-glycero-3-phosphatidate (n-C14:1) transporter via facilitated diffusion (periplasm) (2AGPA141tipp)
   2-tetradec-7-enoyl-sn-glycerol 3-phosphate [periplasm] => 2-tetradec-7-enoyl-sn-glycerol 3-phosphate [cytosol]

11. 2-Acyl-sn-glycero-3-phosphatidate (n-C16:1) transporter via facilitated diffusion (periplasm) (2AGPA161tipp)
   2-hexadec-9-enoyl-sn-glycerol 3-phosphate [periplasm] => 2-hexadec-9-enoyl-sn-glycerol 3-phosphate [cytosol]

12. 2-Acyl-sn-glycero-3-phosphatidate (n-C18:1) transporter via facilitated diffusion (periplasm) (2AGPA181tipp)
   2-octadec-11-enoyl-sn-glycerol 3-phosphate [periplasm] => 2-octadec-11-enoyl-sn-glycerol 3-phosphate [cytosol]

13. 2-Acyl-sn-glycero-3-phosphoethanolamine (n-C12:0) transporter via facilitated diffusion (periplasm) (2AGPE120tipp)
   2-Acyl-sn-glycero-3-phosphoethanolamine (n-C12:0) [periplasm] => 2-Acyl-sn-glycero-3-phosphoethanolamine (n-C12:0) [cytosol]

14. 2-Acyl-sn-glycero-3-phosphoethanolamine (n-C14:0) transporter via facilitated diffusion (periplasm) (2AGPE140tipp)
   2-Acyl-sn-glycero-3-phosphoethanolamine (n-C14:0) [periplasm] => 2-Acyl-sn-glycero-3-phosphoethanolamine (n-C14:0) [cytosol]

15. 2-Acyl-sn-glycero-3-phosphoethanolamine (n-C14:1) transporter via facilitated diffusion (periplasm) (2AGPE141tipp)
   2-Acyl-sn-glycero-3-phosphoethanolamine (n-C14:1) [periplasm] => 2-Acyl-sn-glycero-3-phosphoethanolamine (n-C14:1) [cytosol]

16. 2-Acyl-sn-glycero-3-phosphoethanolamine (n-C18:1) transporter via facilitated diffusion (periplasm) (2AGPE181tipp)
   2-Acyl-sn-glycero-3-phosphoethanolamine (n-C18:1) [periplasm] => 2-Acyl-sn-glycero-3-phosphoethanolamine (n-C18:1) [cytosol]

17. 2-Acyl-sn-glycero-3-phosphoglycerol (n-C14:0) transporter via facilitated diffusion (periplasm) (2AGPG140tipp)
   2-Acyl-sn-glycero-3-phosphoglycerol (n-C14:0) [periplasm] => 2-Acyl-sn-glycero-3-phosphoglycerol (n-C14:0) [cytosol]

18. 2-Acyl-sn-glycero-3-phosphoglycerol (n-C18:1) transporter via facilitated diffusion (periplasm) (2AGPG181tipp)
   2-Acyl-sn-glycero-3-phosphoglycerol (n-C18:1) [periplasm] => 2-Acyl-sn-glycero-3-phosphoglycerol (n-C18:1) [cytosol]

19. 2DHGLCNkt tpp (2DHGLCNkt_tpp)
   H+ [periplasm] + 2-Dehydro-D-gluconate [periplasm] => H+ [cytosol] + 2-Dehydro-D-gluconate [cytosol]

20. D Glycerate 2 phosphate phosphate antiporter periplasm (2PGt6pp)
   Phosphate [cytosol] + D-Glycerate 2-phosphate [periplasm] => D-Glycerate 2-phosphate [cytosol] + Phosphate [periplasm]

21. 3 Phospho D glycerate phosphate antiporter periplasm (3PGt6pp)
   Phosphate [cytosol] + 3-Phospho-D-glycerate [periplasm] => 3-Phospho-D-glycerate [cytosol] + Phosphate [periplasm]

22. 4 hydroxyphenylacetate transport in via proton symport periplasm (4HOXPACt2pp)
   H+ [periplasm] + 4-Hydroxyphenylacetate [periplasm] => H+ [cytosol] + 4-Hydroxyphenylacetate [cytosol]

23. 4-hydroxy-L-threonine transport (4HTHRtrpp)
   H+ [periplasm] + 4-Hydroxy-L-threonine [periplasm] <=> 4-Hydroxy-L-threonine [cytosol] + H+ [cytosol]

24. Cisaconitate transport periplasm (ACONCtupp)
   Cis-Aconitate [periplasm] => Cis-Aconitate [cytosol]

25. Na+/Acetate symport (periplasm) (ACt4pp)
   Acetate [periplasm] + Sodium [periplasm] <=> Acetate [cytosol] + Sodium [cytosol]

26. L-arabinose transport via proton symport (periplasm) (ARBt2rpp)
   L-Arabinose [periplasm] + H+ [periplasm] <=> L-Arabinose [cytosol] + H+ [cytosol]
   Genes: WP_081562830.1

27. L-asparagine reversible transport via proton symport (periplasm) (ASNt2rpp)
   L-Asparagine [periplasm] + H+ [periplasm] <=> L-Asparagine [cytosol] + H+ [cytosol]
   Genes: WP_043559646.1

28. L-Cysteinylglycine (Cys-Gly) transport via ABC system (periplasm) (CGLYabcpp)
   ATP [cytosol] + H2O [cytosol] + Cys-Gly [periplasm] => ADP [cytosol] + Cys-Gly [cytosol] + H+ [cytosol] + Phosphate [cytosol]

29. CO2 transporter via diffusion (periplasm) (CO2tpp)
   CO2 [periplasm] <=> CO2 [cytosol]
   Genes: none (spontaneous)

30. D-alanine transport in via proton symport (periplasm) (DALAt2pp)
   D-Alanine [periplasm] + H+ [periplasm] => D-Alanine [cytosol] + H+ [cytosol]

31. D-arabinose transport via proton symport (periplasm) (DARBt2rpp)
   H+ [periplasm] + D Arabinose [periplasm] => H+ [cytosol] + D Arabinose [cytosol]
   Genes: WP_052348873.1 or WP_081562830.1

32. Deoxy D ribose transport via proton symport periplasm (DRIBtpp)
   H+ [periplasm] + Deoxyribose [periplasm] <=> H+ [cytosol] + Deoxyribose [cytosol]

33. 1-deoxy-d-xyluose transport (DXYLUDtpp)
   H+ [periplasm] + 1-deoxy-D-xylulose [periplasm] => 1-deoxy-D-xylulose [cytosol] + H+ [cytosol]

34. Ethanol reversible transport via diffusion (periplasm) (ETOHtrpp)
   Ethanol [periplasm] <=> Ethanol [cytosol]
   Genes: none (spontaneous)

35. Iron (II) transport via ABC system (GTP) (periplasm) (FE2Gabcpp)
   GTP [cytosol] + H2O [cytosol] + Fe2+ [periplasm] => Fe2+ [cytosol] + GDP [cytosol] + H+ [cytosol] + Phosphate [cytosol]
   Genes: WP_081562826.1

36. Iron (III) transport via ABC system (GTP) (periplasm) (FE3Gabcpp)
   GTP [cytosol] + H2O [cytosol] + Fe3+ [periplasm] => Fe3+ [cytosol] + GDP [cytosol] + H+ [cytosol] + Phosphate [cytosol]
   Genes: WP_081562826.1

37. Enterochelin transport2 via ABC system periplasm (FEENTER2tpp)
   ATP [cytosol] + Enterochelin [cytosol] + H2O [cytosol] => ADP [cytosol] + H+ [cytosol] + Phosphate [cytosol] + Enterochelin [periplasm]
   Genes: WP_043559742.1

38. Formamide transport (FOAMtrpp)
   Formamide [cytosol] <=> Formamide [periplasm]

39. Formate transport via diffusion (cytoplasm to periplasm) (FORtppi)
   Formate [cytosol] => Formate [periplasm]

40. D-galactose transport in via proton symport (periplasm) (GALt2pp)
   D-Galactose [periplasm] + H+ [periplasm] => D-Galactose [cytosol] + H+ [cytosol]
   Genes: WP_081562830.1

41. D-glucose transport in via proton symport (periplasm) (GLCt2pp)
   D-Glucose [periplasm] + H+ [periplasm] => D-Glucose [cytosol] + H+ [cytosol]
   Genes: WP_081562830.1

42. L-glutamine transport via ABC system (periplasm) (GLNabcpp), EC 3.6.3.21
   ATP [cytosol] + H2O [cytosol] + L-Glutamine [periplasm] => ADP [cytosol] + L-Glutamine [cytosol] + H+ [cytosol] + Phosphate [cytosol]
   Genes: WP_081562607.1 and WP_081563381.1

43. Na+/glutamate symport (periplasm) (GLUt4pp)
   L-Glutamate [periplasm] + Sodium [periplasm] => L-Glutamate [cytosol] + Sodium [cytosol]

44. 4-aminobutyrate/glutamate antiport (periplasm) (GLUABUTt7pp)
   4-Aminobutanoate [cytosol] + L-Glutamate [periplasm] <=> L-Glutamate [cytosol] + 4-Aminobutanoate [periplasm]

45. 4-aminobutyrate transport in via proton symport (periplasm) (ABUTt2pp)
   4-Aminobutanoate [periplasm] + H+ [periplasm] => 4-Aminobutanoate [cytosol] + H+ [cytosol]
   Genes: WP_052349139.1

46. Glycerol transport via channel (periplasm) (GLYCtpp)
   Glycerol [cytosol] <=> Glycerol [periplasm]
   Genes: none (spontaneous)

47. Glutathione export via ABC system (cytoplasm to periplasm) (GTHRDabc2pp)
   ATP [cytosol] + Reduced glutathione [cytosol] + H2O [cytosol] => ADP [cytosol] + H+ [cytosol] + Phosphate [cytosol] + Reduced glutathione [periplasm]
   Genes: WP_043560159.1 and WP_081563473.1

48. H2O transport via diffusion (periplasm) (H2Otpp)
   H2O [periplasm] <=> H2O [cytosol]
   Genes: none (spontaneous)

49. ICITt kt (ICITt_kt)
   H+ [periplasm] + Isocitrate [periplasm] <=> H+ [cytosol] + Isocitrate [cytosol]

50. KDO(2)-lipid IV A transport via ABC system (periplasm) (K2L4Aabcpp)
   ATP [cytosol] + H2O [cytosol] + KDO(2)-lipid IV(A) [cytosol] => ADP [cytosol] + H+ [cytosol] + Phosphate [cytosol] + KDO(2)-lipid IV(A) [periplasm]
   Genes: WP_081562866.1

51. Methanol reversible transport via diffusion (periplasm) (MEOHtrpp)
   Methanol [periplasm] <=> Methanol [cytosol]
   Genes: none (spontaneous)

52. Oxaloacetate transport via proton symport 2 H  periplasm (OAAt2_2pp)
   2 H+ [periplasm] + Oxaloacetate [periplasm] => 2 H+ [cytosol] + Oxaloacetate [cytosol]

53. Phosphatidate transport via ABC system (n-C12:0, periplasm) (PA120abcpp)
   ATP [cytosol] + H2O [cytosol] + 1,2-didodecanoyl-sn-glycerol 3-phosphate [cytosol] => ADP [cytosol] + H+ [cytosol] + Phosphate [cytosol] + 1,2-didodecanoyl-sn-glycerol 3-phosphate [periplasm]
   Genes: WP_081562866.1

54. Phosphatidate transport via ABC system (n-C14:0, periplasm) (PA140abcpp)
   ATP [cytosol] + H2O [cytosol] + 1,2-ditetradecanoyl-sn-glycerol 3-phosphate [cytosol] => ADP [cytosol] + H+ [cytosol] + Phosphate [cytosol] + 1,2-ditetradecanoyl-sn-glycerol 3-phosphate [periplasm]
   Genes: WP_081562866.1

55. Phosphatidate transport via ABC system (n-C14:1, periplasm) (PA141abcpp)
   ATP [cytosol] + H2O [cytosol] + 1,2-ditetradec-7-enoyl-sn-glycerol 3-phosphate [cytosol] => ADP [cytosol] + H+ [cytosol] + Phosphate [cytosol] + 1,2-ditetradec-7-enoyl-sn-glycerol 3-phosphate [periplasm]
   Genes: WP_081562866.1

56. Phosphatidate transport via ABC system (n-C16:0, periplasm) (PA160abcpp)
   ATP [cytosol] + H2O [cytosol] + 1,2-dihexadecanoyl-sn-glycerol 3-phosphate [cytosol] => ADP [cytosol] + H+ [cytosol] + Phosphate [cytosol] + 1,2-dihexadecanoyl-sn-glycerol 3-phosphate [periplasm]
   Genes: WP_081562866.1

57. Phosphatidate transport via ABC system (n-C16:1, periplasm) (PA161abcpp)
   ATP [cytosol] + H2O [cytosol] + 1,2-dihexadec-9-enoyl-sn-glycerol 3-phosphate [cytosol] => ADP [cytosol] + H+ [cytosol] + Phosphate [cytosol] + 1,2-dihexadec-9-enoyl-sn-glycerol 3-phosphate [periplasm]
   Genes: WP_081562866.1

58. Phosphatidate transport via ABC system (n-C18:0, periplasm) (PA180abcpp)
   ATP [cytosol] + H2O [cytosol] + 1,2-dioctadecanoyl-sn-glycerol 3-phosphate [cytosol] => ADP [cytosol] + H+ [cytosol] + Phosphate [cytosol] + 1,2-dioctadecanoyl-sn-glycerol 3-phosphate [periplasm]
   Genes: WP_081562866.1

59. Phosphatidate transport via ABC system (n-C18:1, periplasm) (PA181abcpp)
   ATP [cytosol] + H2O [cytosol] + 1,2-dioctadec-11-enoyl-sn-glycerol 3-phosphate [cytosol] => ADP [cytosol] + H+ [cytosol] + Phosphate [cytosol] + 1,2-dioctadec-11-enoyl-sn-glycerol 3-phosphate [periplasm]
   Genes: WP_081562866.1

60. Phenylacetic acid transport via sodium symport MSF (PACt3)
   Sodium [periplasm] + Phenylacetic acid [periplasm] <=> Sodium [cytosol] + Phenylacetic acid [cytosol]

61. Phosphatidylethanolamine transport via ABC system (n-C12:0, periplasm) (PE120abcpp)
   ATP [cytosol] + H2O [cytosol] + Phosphatidylethanolamine (didodecanoyl, n-C12:0) [cytosol] => ADP [cytosol] + H+ [cytosol] + Phosphate [cytosol] + Phosphatidylethanolamine (didodecanoyl, n-C12:0) [periplasm]
   Genes: WP_081562866.1 or WP_081563383.1

62. Phosphatidylethanolamine transport via ABC system (n-C14:0, periplasm) (PE140abcpp)
   ATP [cytosol] + H2O [cytosol] + Phosphatidylethanolamine (ditetradecanoyl, n-C14:0) [cytosol] => ADP [cytosol] + H+ [cytosol] + Phosphate [cytosol] + Phosphatidylethanolamine (ditetradecanoyl, n-C14:0) [periplasm]
   Genes: WP_081562866.1

63. Phosphatidylethanolamine transport via ABC system (n-C14:1, periplasm) (PE141abcpp)
   ATP [cytosol] + H2O [cytosol] + Phosphatidylethanolamine (ditetradec-7-enoyl, n-C14:1) [cytosol] => ADP [cytosol] + H+ [cytosol] + Phosphate [cytosol] + Phosphatidylethanolamine (ditetradec-7-enoyl, n-C14:1) [periplasm]
   Genes: WP_081562866.1

64. Phosphatidylethanolamine transport via ABC system (n-C16:0, periplasm) (PE160abcpp)
   ATP [cytosol] + H2O [cytosol] + Phosphatidylethanolamine (dihexadecanoyl, n-C16:0) [cytosol] => ADP [cytosol] + H+ [cytosol] + Phosphate [cytosol] + Phosphatidylethanolamine (dihexadecanoyl, n-C16:0) [periplasm]
   Genes: WP_081562866.1 or WP_081563383.1

65. Phosphatidylethanolamine transport via ABC system (n-C16:1, periplasm) (PE161abcpp)
   ATP [cytosol] + H2O [cytosol] + Phosphatidylethanolamine (dihexadec-9enoyl, n-C16:1) [cytosol] => ADP [cytosol] + H+ [cytosol] + Phosphate [cytosol] + Phosphatidylethanolamine (dihexadec-9enoyl, n-C16:1) [periplasm]
   Genes: WP_081562866.1 or WP_081563383.1

66. Phosphatidylethanolamine transport via ABC system (n-C18:0, periplasm) (PE180abcpp)
   ATP [cytosol] + H2O [cytosol] + Phosphatidylethanolamine (dioctadecanoyl, n-C18:0) [cytosol] => ADP [cytosol] + H+ [cytosol] + Phosphate [cytosol] + Phosphatidylethanolamine (dioctadecanoyl, n-C18:0) [periplasm]
   Genes: WP_081562866.1 or WP_081563383.1

67. Phosphatidylethanolamine transport via ABC system (n-C18:1, periplasm) (PE181abcpp)
   ATP [cytosol] + H2O [cytosol] + Phosphatidylethanolamine (dioctadec-11-enoyl, n-C18:1) [cytosol] => ADP [cytosol] + H+ [cytosol] + Phosphate [cytosol] + Phosphatidylethanolamine (dioctadec-11-enoyl, n-C18:1) [periplasm]
   Genes: WP_081562866.1 or WP_081563383.1

68. Phosphatidylglycerol transport via ABC system (n-C12:0, periplasm) (PG120abcpp)
   ATP [cytosol] + H2O [cytosol] + Phosphatidylglycerol (didodecanoyl, n-C12:0) [cytosol] => ADP [cytosol] + H+ [cytosol] + Phosphate [cytosol] + Phosphatidylglycerol (didodecanoyl, n-C12:0) [periplasm]
   Genes: WP_081562866.1

69. Phosphatidylglycerol transport via ABC system (n-C14:0, periplasm) (PG140abcpp)
   ATP [cytosol] + H2O [cytosol] + Phosphatidylglycerol (ditetradecanoyl, n-C14:0) [cytosol] => ADP [cytosol] + H+ [cytosol] + Phosphate [cytosol] + Phosphatidylglycerol (ditetradecanoyl, n-C14:0) [periplasm]
   Genes: WP_081562866.1

70. Phosphatidylglycerol transport via ABC system (n-C14:1, periplasm) (PG141abcpp)
   ATP [cytosol] + H2O [cytosol] + Phosphatidylglycerol (ditetradec-7-enoyl, n-C14:1) [cytosol] => ADP [cytosol] + H+ [cytosol] + Phosphate [cytosol] + Phosphatidylglycerol (ditetradec-7-enoyl, n-C14:1) [periplasm]
   Genes: WP_081562866.1

71. Phosphatidylglycerol transport via ABC system (n-C16:0, periplasm) (PG160abcpp)
   ATP [cytosol] + H2O [cytosol] + Phosphatidylglycerol (dihexadecanoyl, n-C16:0) [cytosol] => ADP [cytosol] + H+ [cytosol] + Phosphate [cytosol] + Phosphatidylglycerol (dihexadecanoyl, n-C16:0) [periplasm]
   Genes: WP_081562866.1

72. Phosphatidylglycerol transport via ABC system (n-C16:1, periplasm) (PG161abcpp)
   ATP [cytosol] + H2O [cytosol] + Phosphatidylglycerol (dihexadec-9-enoyl, n-C16:1) [cytosol] => ADP [cytosol] + H+ [cytosol] + Phosphate [cytosol] + Phosphatidylglycerol (dihexadec-9-enoyl, n-C16:1) [periplasm]
   Genes: WP_081562866.1

73. Phosphatidylglycerol transport via ABC system (n-C18:0, periplasm) (PG180abcpp)
   ATP [cytosol] + H2O [cytosol] + Phosphatidylglycerol (dioctadecanoyl, n-C18:0) [cytosol] => ADP [cytosol] + H+ [cytosol] + Phosphate [cytosol] + Phosphatidylglycerol (dioctadecanoyl, n-C18:0) [periplasm]
   Genes: WP_081562866.1

74. Phosphatidylglycerol transport via ABC system (n-C18:1, periplasm) (PG181abcpp)
   ATP [cytosol] + H2O [cytosol] + Phosphatidylglycerol (dioctadec-11-enoyl, n-C18:1) [cytosol] => ADP [cytosol] + H+ [cytosol] + Phosphate [cytosol] + Phosphatidylglycerol (dioctadec-11-enoyl, n-C18:1) [periplasm]
   Genes: WP_081562866.1

75. Phosphatidylglycerophosphate transport via ABC system (n-C12:0, periplasm) (PGP120abcpp)
   ATP [cytosol] + H2O [cytosol] + Phosphatidylglycerophosphate (didodecanoyl, n-C12:0) [cytosol] => ADP [cytosol] + H+ [cytosol] + Phosphate [cytosol] + Phosphatidylglycerophosphate (didodecanoyl, n-C12:0) [periplasm]
   Genes: WP_081562866.1 or WP_081563383.1

76. Phosphatidylglycerophosphate transport via ABC system (n-C14:0, periplasm) (PGP140abcpp)
   ATP [cytosol] + H2O [cytosol] + Phosphatidylglycerophosphate (ditetradecanoyl, n-C14:0) [cytosol] => ADP [cytosol] + H+ [cytosol] + Phosphate [cytosol] + Phosphatidylglycerophosphate (ditetradecanoyl, n-C14:0) [periplasm]
   Genes: WP_081562866.1

77. Phosphatidylglycerophosphate transport via ABC system (n-C14:1, periplasm) (PGP141abcpp)
   ATP [cytosol] + H2O [cytosol] + Phosphatidylglycerophosphate (ditetradec-7-enoyl, n-C14:1) [cytosol] => ADP [cytosol] + H+ [cytosol] + Phosphate [cytosol] + Phosphatidylglycerophosphate (ditetradec-7-enoyl, n-C14:1) [periplasm]
   Genes: WP_081562866.1

78. Phosphatidylglycerophosphate transport via ABC system (n-C16:0, periplasm) (PGP160abcpp)
   ATP [cytosol] + H2O [cytosol] + Phosphatidylglycerophosphate (dihexadecanoyl, n-C16:0) [cytosol] => ADP [cytosol] + H+ [cytosol] + Phosphate [cytosol] + Phosphatidylglycerophosphate (dihexadecanoyl, n-C16:0) [periplasm]
   Genes: WP_081562866.1 or WP_081563383.1

79. Phosphatidylglycerophosphate transport via ABC system (n-C16:1, periplasm) (PGP161abcpp)
   ATP [cytosol] + H2O [cytosol] + Phosphatidylglycerophosphate (dihexadec-9-enoyl, n-C16:1) [cytosol] => ADP [cytosol] + H+ [cytosol] + Phosphate [cytosol] + Phosphatidylglycerophosphate (dihexadec-9-enoyl, n-C16:1) [periplasm]
   Genes: WP_081562866.1 or WP_081563383.1

80. Phosphatidylglycerophosphate transport via ABC system (n-C18:0, periplasm) (PGP180abcpp)
   ATP [cytosol] + H2O [cytosol] + Phosphatidylglycerophosphate (dioctadecanoyl, n-C18:0) [cytosol] => ADP [cytosol] + H+ [cytosol] + Phosphate [cytosol] + Phosphatidylglycerophosphate (dioctadecanoyl, n-C18:0) [periplasm]
   Genes: WP_081562866.1 or WP_081563383.1

81. Phosphatidylglycerophosphate transport via ABC system (n-C18:1, periplasm) (PGP181abcpp)
   ATP [cytosol] + H2O [cytosol] + Phosphatidylglycerophosphate (dioctadec-11-enoyl, n-C18:1) [cytosol] => ADP [cytosol] + H+ [cytosol] + Phosphate [cytosol] + Phosphatidylglycerophosphate (dioctadec-11-enoyl, n-C18:1) [periplasm]
   Genes: WP_081562866.1 or WP_081563383.1

82. Na+/Propionate symporter (periplasm) (PPAt4pp)
   Sodium [periplasm] + Propionate (n-C3:0) [periplasm] => Sodium [cytosol] + Propionate (n-C3:0) [cytosol]

83. Putrescine transport via ABC system (periplasm) (PTRCabcpp), EC 3.6.3.31
   ATP [cytosol] + H2O [cytosol] + Putrescine [periplasm] => ADP [cytosol] + H+ [cytosol] + Phosphate [cytosol] + Putrescine [cytosol]
   Genes: WP_081563286.1

84. Salmochelin S4 transport via ABC system periplasm (SALCHS4abcpp)
   ATP [cytosol] + H2O [cytosol] + Salmochelin-S4 [cytosol] => ADP [cytosol] + H+ [cytosol] + Phosphate [cytosol] + Salmochelin-S4 [periplasm]
   Genes: WP_043559742.1

85. Taurine transport via ABC system (periplasm) (TAURabcpp), EC 3.6.3.36
   ATP [cytosol] + H2O [cytosol] + Taurine [periplasm] => ADP [cytosol] + H+ [cytosol] + Phosphate [cytosol] + Taurine [cytosol]

86. Toluene transport in via proton symport (TOLt2pp)
   H+ [periplasm] + Toluene [periplasm] => H+ [cytosol] + Toluene [cytosol]

87. L-tyrosine reversible transport via proton symport (periplasm) (TYRt2rpp)
   H+ [periplasm] + L-Tyrosine [periplasm] <=> H+ [cytosol] + L-Tyrosine [cytosol]
   Genes: WP_043558670.1

88. L-valine reversible transport via proton symport (periplasm) (VALt2rpp)
   H+ [periplasm] + L-Valine [periplasm] <=> H+ [cytosol] + L-Valine [cytosol]

89. L-arginine transport via ABC system (periplasm) (ARGabcpp), EC 3.6.3.21
   ATP [cytosol] + H2O [cytosol] + L-Arginine [periplasm] => ADP [cytosol] + L-Arginine [cytosol] + H+ [cytosol] + Phosphate [cytosol]
   Genes: WP_081562607.1 and WP_081563381.1

90. Arginine/agmatine antiport (periplasm) (ARGAGMt7pp)
   Agmatine [cytosol] + L-Arginine [periplasm] <=> L-Arginine [cytosol] + Agmatine [periplasm]

91. L-arginine transport out via proton antiport (cytoplasm to periplasm) (ARGt3pp)
   L-Arginine [cytosol] + H+ [periplasm] => H+ [cytosol] + L-Arginine [periplasm]
   Genes: WP_081562532.1

92. L-cysteine export via ABC system (cytoplasm to periplasm) (CYSabc2pp), EC 3.6.3.21
   ATP [cytosol] + L-Cysteine [cytosol] + H2O [cytosol] => ADP [cytosol] + H+ [cytosol] + Phosphate [cytosol] + L-Cysteine [periplasm]
   Genes: WP_043560159.1 and WP_081563473.1

93. L-cysteine uptake via ABC system (periplasm) (CYSabcpp), EC 3.6.3.21
   ATP [cytosol] + H2O [cytosol] + L-Cysteine [periplasm] => ADP [cytosol] + L-Cysteine [cytosol] + H+ [cytosol] + Phosphate [cytosol]

94. Indole transport via proton symport, irreversible (periplasm) (INDOLEt2pp)
   H+ [cytosol] + Indole [cytosol] => H+ [periplasm] + Indole [periplasm]
   Genes: WP_081562571.1 or (WP_043559643.1 and WP_081562571.1) or (WP_043559643.1 and WP_081562571.1 and WP_081563152.1)

95. Indole transport via proton symport, reversible (periplasm) (INDOLEt2rpp)
   H+ [periplasm] + Indole [periplasm] <=> H+ [cytosol] + Indole [cytosol]

96. L-lysine transport via ABC system (periplasm) (LYSabcpp), EC 3.6.3.21
   ATP [cytosol] + H2O [cytosol] + L-Lysine [periplasm] => ADP [cytosol] + H+ [cytosol] + L-Lysine [cytosol] + Phosphate [cytosol]
   Genes: WP_081562607.1 and WP_081563381.1

97. L-lysine transport out via proton antiport (cytoplasm to periplasm) (LYSt3pp)
   L-Lysine [cytosol] + H+ [periplasm] => H+ [cytosol] + L-Lysine [periplasm]
   Genes: WP_081562532.1 or WP_081563446.1